# Glutathione metabolism - Athalassotoga saccharophila
KEGG pathway asac00480
Organism: Athalassotoga saccharophila (Prokaryotes > Bacteria > Thermotogota > Athalassotoga)
The steps and any description are KEGG's general ones. This genome's genes are matched to them by orthology.
Class: Metabolism > Metabolism of other amino acids

Reactions:
* 5-Oxoproline => L-Glutamate. ATP + 5-Oxoproline + 2 H2O <=> ADP + Orthophosphate + L-Glutamate (R00251, EC 3.5.2.9). Catalysed by 5-oxoprolinase (ATP-hydrolysing) subunit A: ATHSA_1808; 5-oxoprolinase (ATP-hydrolysing) subunit C: ATHSA_1810.
